Isopentenyl diphosphate biosynthesis via DXP pathway in Kluyvera genomosp. 3

Class: Isoprenoid biosynthesis. Proteins placed by automatic annotation (unreviewed entries).

Sub-pathway: isopentenyl diphosphate from 1-deoxy-D-xylulose 5-phosphate
Step 1 of 6: 1-deoxy-D-xylulose-5-phosphate reductoisomerase (EC 1.1.1.267). Genes: ispC (GY169_19125, A0A6G9RPC2)
  2-C-methyl-D-erythritol 4-phosphate + NADP(+) = 1-deoxy-D-xylulose 5-phosphate + NADPH + H(+) [RHEA:13717]
Step 2 of 6: 2-C-methyl-D-erythritol 4-phosphate cytidylyltransferase (EC 2.7.7.60). Genes: ispD (GY169_05075, A0A6G9RHJ0)
  2-C-methyl-D-erythritol 4-phosphate + CTP + H(+) = 4-CDP-2-C-methyl-D-erythritol + diphosphate [RHEA:13429]
Step 3 of 6: 4-(cytidine 5'-diphospho)-2-C-methyl-D-erythritol kinase (EC 2.7.1.148). Genes: ispE (GY169_10485, A0A6G9RN41)
  4-CDP-2-C-methyl-D-erythritol + ATP = 4-CDP-2-C-methyl-D-erythritol 2-phosphate + ADP + H(+) [RHEA:18437]
Step 4 of 6: 2-C-methyl-D-erythritol 2,4-cyclodiphosphate synthase (EC 4.6.1.12). Genes: ispF (GY169_05080, A0A248KHL5)
  4-CDP-2-C-methyl-D-erythritol 2-phosphate = 2-C-methyl-D-erythritol 2,4-cyclic diphosphate + CMP [RHEA:23864]
Step 5 of 6: (E)-4-hydroxy-3-methylbut-2-enyl-diphosphate synthase (flavodoxin) (EC 1.17.7.3). Genes: ispG (GY169_06085, A0A6G9RJF5)
  (2E)-4-hydroxy-3-methylbut-2-enyl diphosphate + oxidized [flavodoxin] + H2O + 2 H(+) = 2-C-methyl-D-erythritol 2,4-cyclic diphosphate + reduced [flavodoxin] [RHEA:43604]
Step 6 of 6: 4-hydroxy-3-methylbut-2-enyl diphosphate reductase (EC 1.17.7.4). Genes: ispH (GY169_19910, A0A6G9RQ24)
  dimethylallyl diphosphate + 2 oxidized [2Fe-2S]-[ferredoxin] + H2O = (2E)-4-hydroxy-3-methylbut-2-enyl diphosphate + 2 reduced [2Fe-2S]-[ferredoxin] + 2 H(+) [RHEA:24825]
  isopentenyl diphosphate + 2 oxidized [2Fe-2S]-[ferredoxin] + H2O = (2E)-4-hydroxy-3-methylbut-2-enyl diphosphate + 2 reduced [2Fe-2S]-[ferredoxin] + 2 H(+) [RHEA:24488]
